S-adenosyl-L-methionine biosynthesis in Methylobacterium nonmethylotrophicum

Class: Amino-acid biosynthesis. Proteins placed by automatic annotation (unreviewed entries).

Sub-pathway: S-adenosyl-L-methionine from L-methionine
Step 1 of 1: methionine adenosyltransferase (EC 2.5.1.6). Genes: metK (EU555_21600, A0A4Z0NKP4)
  L-methionine + ATP + H2O = S-adenosyl-L-methionine + phosphate + diphosphate [RHEA:21080]
